HTRA3: predicted functional interactions
Reactome functional interaction network. Organism: Homo sapiens.

- HTRA3 has a predicted functional interaction (classifier score) with HTRA4 (0.96).